Lipoprotein biosynthesis (N-acyl transfer) in Pedococcus bigeumensis

Class: Protein modification. Proteins placed by automatic annotation (unreviewed entries).

Member: apolipoprotein N-acyltransferase (EC 2.3.1.269). Genes: lnt (EAH86_06245, A0A502CZF1)
  N-terminal S-1,2-diacyl-sn-glyceryl-L-cysteinyl-[lipoprotein] + a glycerophospholipid = N-acyl-S-1,2-diacyl-sn-glyceryl-L-cysteinyl-[lipoprotein] + a 2-acyl-sn-glycero-3-phospholipid + H(+) [RHEA:48228]
